# Pentose phosphate pathway - Methanocaldococcus sp. FS406-22
KEGG pathway mfs00030
Organism: Methanocaldococcus sp. FS406-22 (Prokaryotes > Archaea > Methanobacteriota > Methanocaldococcus)
The steps and any description are KEGG's general ones. This genome's genes are matched to them by orthology.
Only part of this genome's gene assignments is listed here.
Class: Metabolism > Carbohydrate metabolism

Pentose phosphate pathway, archaea, fructose-6P => ribose-5P (module M00580, complete in this genome):
(1) D-Fructose 6-phosphate <=> D-arabino-Hex-3-ulose 6-phosphate. D-arabino-Hex-3-ulose 6-phosphate <=> D-Fructose 6-phosphate (R05339, EC 5.3.1.27). Catalysed by 6-phospho-3-hexuloisomerase: MFS40622_0689.
(2) D-arabino-Hex-3-ulose 6-phosphate <=> D-Ribulose 5-phosphate. D-Ribulose 5-phosphate + Formaldehyde <=> D-arabino-Hex-3-ulose 6-phosphate (R05338, EC 4.1.2.43). Catalysed by 3-hexulose-6-phosphate synthase: MFS40622_1056; bifunctional enzyme Fae/Hps: MFS40622_0906.
(3) D-Ribulose 5-phosphate <=> D-Ribose 5-phosphate. Reaction R01056.

Further reactions:
D-Fructose 1,6-bisphosphate <=> D-Glyceraldehyde 3-phosphate. D-Fructose 1,6-bisphosphate <=> Glycerone phosphate + D-Glyceraldehyde 3-phosphate (R01068, EC 4.1.2.13). Catalysed by fructose 1,6-bisphosphate aldolase/phosphatase: MFS40622_1071; fructose-bisphosphate aldolase / 6-deoxy-5-ketofructose 1-phosphate synthase: MFS40622_0194; fructose-bisphosphate aldolase / 2-amino-3,7-dideoxy-D-threo-hept-6-ulosonate synthase: MFS40622_1668.
D-Fructose 1,6-bisphosphate => D-Fructose 6-phosphate. D-Fructose 1,6-bisphosphate + H2O <=> D-Fructose 6-phosphate + Orthophosphate (R00762, EC 3.1.3.11). Catalysed by fructose 1,6-bisphosphate aldolase/phosphatase: MFS40622_1071.
D-Fructose 6-phosphate => D-Fructose 1,6-bisphosphate. ADP + D-Fructose 6-phosphate <=> AMP + D-Fructose 1,6-bisphosphate (R05805, EC 2.7.1.146). Catalysed by ADP-dependent phosphofructokinase/glucokinase: MFS40622_0160.

Modules complete in this genome:
Pentose phosphate pathway, archaea, fructose-6P => ribose-5P (M00580)
Pentose bisphosphate pathway (nucleoside degradation), archaea, nucleoside/NMP => 3-PGA/glycerone phosphate (M00968)
